A KEGG organism pathway
Organism: Lacipirellula limnantheis (Prokaryotes > Bacteria > Planctomycetota > Lacipirellula)
The steps and any description are KEGG's general ones. This genome's genes are matched to them by orthology.

## Genes
I41_14620: flagellar basal body P-ring formation protein FlgA [K02386]
I41_34760: flagellar basal-body rod protein FlgB [K02387]
flgC (I41_34750): flagellar basal-body rod protein FlgC [K02388]
flgD (I41_34660): flagellar basal-body rod modification protein FlgD [K02389]
flgE (I41_34650): flagellar hook protein FlgE [K02390]
flgG_2 (I41_14640): flagellar basal-body rod protein FlgF [K02391]
flgG_1 (I41_14630): flagellar basal-body rod protein FlgG [K02392]
I41_14610: flagellar L-ring protein FlgH [K02393]
flgI (I41_14600): flagellar P-ring protein FlgI [K02394]
I41_14590: peptidoglycan hydrolase FlgJ [K02395]
flgK (I41_14570): flagellar hook-associated protein 1 [K02396]
flgL (I41_14560): flagellar hook-associated protein 3 FlgL [K02397]
I41_43630: negative regulator of flagellin synthesis FlgM [K02398]
flhA (I41_34840): flagellar biosynthesis protein FlhA [K02400]
flhB (I41_43200): flagellar biosynthesis protein FlhB [K02401]
fliA (I41_34880): RNA polymerase sigma factor FliA [K02405]
fliC (I41_14530): flagellin [K02406]
fliD (I41_14520): flagellar hook-associated protein 2 [K02407]
I41_34740: flagellar hook-basal body complex protein FliE [K02408]
fliF (I41_34730): flagellar M-ring protein FliF [K02409]
fliG_1 (I41_11410): flagellar motor switch protein FliG [K02410]
fliG_2 (I41_34720): flagellar motor switch protein FliG [K02410]
yscL (I41_34710): flagellar assembly protein FliH [K02411]
fliI (I41_34700): Flagellum-specific ATP synthase [K02412; EC 7.4.2.8]
I41_34690: flagellar protein FliJ [K02413]
I41_34670: flagellar hook-length control protein FliK [K02414]
fliM (I41_13130): flagellar motor switch protein FliM [K02416]
fliN_1 (I41_03240): flagellar motor switch protein FliN [K02417]
fliN_2 (I41_34630): flagellar motor switch protein FliN [K02417]
I41_43240: flagellar protein FliO/FliZ [K02418]
fliP (I41_43230): flagellar biosynthesis protein FliP [K02419]
fliQ (I41_43220): flagellar biosynthesis protein FliQ [K02420]
I41_43210: flagellar biosynthesis protein FliR [K02421]
I41_14510: flagellar secretion chaperone FliS [K02422]
motA (I41_38530): chemotaxis protein MotA [K02556]
motB (I41_38520): chemotaxis protein MotB [K02557]
sigA_1 (I41_13250): RNA polymerase primary sigma factor [K03086]
sigA_2 (I41_16720): RNA polymerase primary sigma factor [K03086]
sigA_3 (I41_18430): RNA polymerase primary sigma factor [K03086]
sigA_4 (I41_52260): RNA polymerase primary sigma factor [K03086]
hrdB (I41_55500): RNA polymerase primary sigma factor [K03086]
rpoN (I41_11330): RNA polymerase sigma-54 factor [K03092]

The pathway described above: Flagellar assembly - Lacipirellula limnantheis
KEGG pathway llh02040
Class: Cellular Processes > Cell motility
